# Protein translocation > chloroplast > thylakoid membrane Sec1 translocation system > component SecY1

Organism: Phyllostachys edulis
Source: MapMan bin assignment (PLAZA 5.0)

Genes assigned to this bin (2):
- PH02Gene38708
- PH02Gene26679

Identifier: 23.1.5.2
Parent bin: Protein translocation > chloroplast > thylakoid membrane Sec1 translocation system
